L-leucine biosynthesis in Maribacter algarum (ex Zhang et al. 2020)

Class: Amino-acid biosynthesis. Proteins placed by automatic annotation (unreviewed entries).

Sub-pathway: L-leucine from 3-methyl-2-oxobutanoate
Step 2 of 4: 3-isopropylmalate dehydratase (EC 4.2.1.33). Genes: leuC (FEE95_11865, A0A5S3PR11), leuD (FEE95_11860, A0A5S3PRC5), leuD (FEE95_04245, A0A5S3PUF8), leuC (FEE95_04240, A0A5S3PUR1)
  (2R,3S)-3-isopropylmalate = (2S)-2-isopropylmalate [RHEA:32287]
Step 3 of 4: 3-isopropylmalate dehydrogenase (EC 1.1.1.85). Genes: leuB (FEE95_11845, A0A5S3PR07)
  (2R,3S)-3-isopropylmalate + NAD(+) = 4-methyl-2-oxopentanoate + CO2 + NADH [RHEA:32271]
Step 4 of 4: branched-chain-amino-acid transaminase (EC 2.6.1.42). Genes: FEE95_19170 (A0A5S3PGC2)
  L-leucine + 2-oxoglutarate = 4-methyl-2-oxopentanoate + L-glutamate [RHEA:18321]
  L-isoleucine + 2-oxoglutarate = (S)-3-methyl-2-oxopentanoate + L-glutamate [RHEA:24801]
  L-valine + 2-oxoglutarate = 3-methyl-2-oxobutanoate + L-glutamate [RHEA:24813]
